CD96
Organism: Equus caballus

Ligands in cell-cell communication lists:
1. LOC100070567: listed by ConnectomeDB2025; inferred from the human pair; PMID 15034010, 17971293, 24658051
2. NECTIN1: listed by ConnectomeDB2025; inferred from the human pair; PMID 17971293, 30759143